Organism: Manihot esculenta
Source: MapMan bin assignment (MapMan store resource 540)

Genes assigned to this bin (1):
- LOC110605920 (tRNA modification GTPase MnmE)

MapMan bin: RNA processing > organelle machinery > RNA modification > tRNA maturation > GTPase (TrmE)
Identifier: 16.6.2.1.2
Parent bin: RNA processing > organelle machinery > RNA modification > tRNA maturation
